Organism: Rhodomicrobium udaipurense. Proteins placed by automatic annotation (unreviewed entries).

Sub-pathway: 7,8-dihydroneopterin triphosphate from GTP
Step 1 of 1: GTP cyclohydrolase I (EC 3.5.4.16). Genes: folE (JDN41_03230, A0A8I1GCV4)
  GTP + H2O = 7,8-dihydroneopterin 3'-triphosphate + formate + H(+) [RHEA:17473]

Pathway: 7,8-dihydroneopterin triphosphate biosynthesis (cofactor biosynthesis) in Rhodomicrobium udaipurense.
